L-leucine biosynthesis in Aulographum hederae CBS 113979

Class: Amino-acid biosynthesis. Proteins placed by automatic annotation (unreviewed entries).

Sub-pathway: L-leucine from 3-methyl-2-oxobutanoate
Step 2 of 4: 3-isopropylmalate dehydratase (EC 4.2.1.33). Genes: K402DRAFT_383136 (A0A6G1GR84)
  (2R,3S)-3-isopropylmalate = (2S)-2-isopropylmalate [RHEA:32287]
Step 3 of 4: 3-isopropylmalate dehydrogenase (EC 1.1.1.85). Genes: K402DRAFT_393877 (A0A6G1H068)
  (2R,3S)-3-isopropylmalate + NAD(+) = 4-methyl-2-oxopentanoate + CO2 + NADH [RHEA:32271]
